Molybdopterin biosynthesis in Imtechella halotolerans JCM 17677

Genome GCF_028743515.2 (Bacteroidota); 1 of 12 orthologous groups present.

- ThiF, Molybdopterin biosynthesis adenylyltransferase (COG0476; EC 2.7.7.80): PT603_RS07720 (WP_008239800.1, 360 aa)
  [molybdopterin-synthase sulfur-carrier protein]-C-terminal Gly-Gly + ATP + H(+) = [molybdopterin-synthase sulfur-carrier protein]-C-terminal Gly-Gly-AMP + diphosphate
Not found in this genome: ModA (COG0725), ModB (COG4149), ModC (COG4148), MoaA (COG2896), MoaC (COG0315), MoaE (COG0314), MoaD (COG1977), MobA (COG0746), MobB (COG1763), MoeA (COG0303), MoaB (COG0521)
